(R)-mevalonate degradation in Weissella cibaria

Class: Metabolic intermediate metabolism. Proteins placed by automatic annotation (unreviewed entries).

Sub-pathway: (S)-3-hydroxy-3-methylglutaryl-CoA from (R)-mevalonate
Step 1 of 1: hydroxymethylglutaryl-CoA reductase (EC 1.1.1.88). Genes: mvaA (QX99_00759, A0A0D1LTZ5)
  (R)-mevalonate + 2 NAD(+) + CoA = (3S)-3-hydroxy-3-methylglutaryl-CoA + 2 NADH + 2 H(+) [RHEA:14833]
